Urea degradation in Haloactinospora alba

Class: Nitrogen metabolism. Proteins placed by automatic annotation (unreviewed entries).

Sub-pathway: CO(2) and NH(3) from urea (urease route)
Step 1 of 1: urease (EC 3.5.1.5). Genes: ureC (FHX37_0064, A0A543NEE2), FHX37_0063 (A0A543NEE3), ureC (FHX37_2567, A0A543NL88), FHX37_2566 (A0A543NL90)
  urea + 2 H2O + H(+) = hydrogencarbonate + 2 NH4(+) [RHEA:20557]
